Photosystem II in Roseobacter litoralis Och 149

Genome GCF_000154785.2 (Alphaproteobacteria); 1 of 26 orthologous groups present.

- PsbD, Photosystem II reaction center D2, PsbD (COG5719): RLO149_RS21740 (WP_013984576.1, 283 aa), RLO149_RS21745 (WP_013984577.1, 331 aa)
Not found in this genome: PsbA (COG5716), PsbB (COG5717), PsbC (COG5718), PsbE (COG5720), PsbF (COG5721), PsbH (COG5722), PsbI (COG5723), PsbJ (COG5724), PsbK (COG5725), PsbL (COG5726), PsbM (COG5727), PsbN (COG5728), PsbO (COG5729), PsbP (COG5730), PsbT (COG5731), PsbW (COG5732), PsbX (COG5733), PsbY (COG5734), PsbZ (COG5735), Psb27 (COG5736), PsbU (COG5737), PsbV (COG5738), PsbQ (COG5739), THF1 (COG5740), Ycf12 (COG5741)
